Organism: Amborella trichopoda
Source: MapMan bin assignment (PLAZA 5.0)

Genes assigned to this bin (1):
- ATR0580G222

MapMan bin: Secondary metabolism > phenolics > flavonoid biosynthesis > flavonol glycosides > flavonol-3-O-glycoside rhamnosyltransferase
Identifier: 9.2.2.7.3
Parent bin: Secondary metabolism > phenolics > flavonoid biosynthesis > flavonol glycosides
